RNA polymerase - Haloimpatiens lingqiaonensis
KEGG pathway hlq03020
Organism: Haloimpatiens lingqiaonensis (Prokaryotes > Bacteria > Clostridia > Haloimpatiens)
Genes are placed on KEGG's reference pathway by orthology. The organism may not use every step.
Only part of this genome's gene assignments is listed here.
Class: Genetic Information Processing > Transcription

[Genes]
* rpoB (ACHF1L_14215): DNA-directed RNA polymerase subunit beta [K03043; EC 2.7.7.6]
* rpoC (ACHF1L_14210): DNA-directed RNA polymerase subunit beta' [K03046; EC 2.7.7.6]
